# Gna13
Organism: Mus musculus (translated from human by orthology)
Evidence: text mining, prediction, high-throughput screens or automatic expansion of pathway diagrams; not curated as such by hand
Identifier: P27601
Protein name: Guanine nucleotide-binding protein subunit alpha-13

Text-mined or predicted regulation:
1. Prkg1 (cGMP-dependent protein kinase 1) acts on Gna13 [NetworKIN; PMID 17570479]
2. Transcription factors without a cited paper, each regulates transcription of Gna13: Arid2 [ReMap, DoRothEA confidence D]; Cebpa, Ctcf, E2f4, Esr1, Fos, Foxa1, Gata2, Gata3, Hnf4a, Stat1, Tal1, Tfap2c, Tp53 [PAZAR, DoRothEA confidence D]; Hbp1, Zbtb11 [ARACNe-GTEx, ReMap, DoRothEA confidence C]; Mitf [HOCOMOCO, PAZAR, DoRothEA confidence C]; Pax5 [ENCODE-proximal]; Usf2 [HOCOMOCO, JASPAR, ReMap, DoRothEA confidence C]
3. Phosphorylation at Thr203 by Prkg1 [KEA; PMID 17570479]